Pathway: Th1 and Th2 cell differentiation - Talpa occidentalis (Iberian mole)
KEGG pathway tod04658
Organism: Talpa occidentalis (Iberian mole) (Eukaryotes > Animals > Mammals > Eulipotyphla)
Derived from the reference map by orthology, which does not show that the pathway is active here.
Class: Organismal Systems > Immune system

Interactions and regulation (reference wiring, genes placed by orthology):
Key: -> activation, -| inhibition, => induced expression, =| repressed expression, --- binding, -+- dissociation, ..> indirect effect, -/- lost interaction, ... state change.
DLL4/DLL3/DLL1 -> NOTCH3
NOTCH3 -> the complex of MAML3/MAML1/MAML2 + RBPJL/RBPJ; the complex of NFKB1 + RELA
the complex of NFKB1 + RELA => IFNG
the complex of MAML3/MAML1/MAML2 + RBPJL/RBPJ => TBX21
IFNG -> IFNGR1/IFNGR2
IFNGR1/IFNGR2 -> STAT1
IFNGR1/IFNGR2 --- JAK1/JAK2
STAT1 => TBX21; IFNG; IL12RB1/IL12RB2
IL12A/IL12B -> IL12RB1/IL12RB2
IL12RB1/IL12RB2 -> STAT4
IL12RB1/IL12RB2 --- JAK2; TYK2
STAT4 => TBX21; IFNG; IL12RB1/IL12RB2
CD4 --- LCK
LCK -> 119259916 [ZAP70]
119259916 [ZAP70] -> LAT
LAT -> PLCG1
PLCG1 -> D-myo-Inositol 1,4,5-trisphosphate; Diacylglycerol
Diacylglycerol -> PRKCQ
PRKCQ -> CHUK/IKBKB/IKBKG (indirect effect)
CHUK/IKBKB/IKBKG phosphorylates NFKBIB/NFKBIA/NFKBIE
Calcium cation -> PPP3CC group (PPP3CC, PPP3CB, PPP3CA, PPP3R2, PPP3R1)
PPP3CC group -> NFATC2/NFATC1/NFATC3 (dephosphorylation)
NFATC2/NFATC1/NFATC3 => TBX21; IFNG; IL12RB1/IL12RB2; GATA3; IL2RA; IL4R; IL4; IL2; IL5; IL13
119251395 [MHC2] group (119251395 [MHC2], 119252077 [MHC2], 119252079 [MHC2], 119252300 [MHC2], 119252301 [MHC2], 119252303 [MHC2], 119252305 [MHC2], 119252306 [MHC2], 119252307 [MHC2], 119252309 [MHC2], 119252310 [MHC2], 119252317 [MHC2], 119252318 [MHC2], 119252320 [MHC2], 119252323 [MHC2], 119252326 [MHC2], 119253063 [MHC2], 119253072 [MHC2], 119253280 [MHC2], 119253282 [MHC2]) -> the complex of 119238019 [TRAV] + CD247
the complex of 119238019 [TRAV] + CD247 --- 119259916 [ZAP70]
MAPK1/MAPK3 -> FOS (phosphorylation)
FOS => TBX21; IFNG; IL12RB1/IL12RB2; GATA3; IL2RA; IL4R; IL4; IL2; IL5; IL13
NFKB1/RELA -+- NFKBIB/NFKBIA/NFKBIE
NFKB1/RELA => TBX21; IFNG; IL12RB1/IL12RB2; GATA3; IL2RA; IL4R; IL4; IL2; IL5; IL13
IL2 -> IL2RA/IL2RB/IL2RG
IL2RA/IL2RB/IL2RG -> STAT5B/119230792 [STAT5A]
IL2RA/IL2RB/IL2RG --- JAK1/JAK3
STAT5B/119230792 [STAT5A] => GATA3; IL2RA; IL4R; IL4; IL2
MAPK12 group (MAPK12, MAPK11, MAPK14, MAPK13) -> JUN (phosphorylation)
JUN => TBX21; IFNG; IL12RB1/IL12RB2; GATA3; IL2RA; IL4R; IL4; IL2; IL5; IL13
MAPK8 group (MAPK8, MAPK9, MAPK10, 119256545 [JNK]) -> JUN (phosphorylation)
IL4 -> IL4R
IL4R -> STAT6
IL4R --- JAK1/JAK3
STAT6 => GATA3; IL2RA; IL4R; IL4; IL2
GATA3 => GATA3; IL2RA; IL4R; IL4; IL2; IL5; IL13; MAF
GATA3 -| TBX21
GATA3 =| IL12RB1/IL12RB2
TBX21 => IFNG; IL12RB1/IL12RB2
TBX21 =| GATA3; IL4
TBX21 --- RUNX3
JAG1/JAG2 -> NOTCH1/NOTCH2
NOTCH1/NOTCH2 -> the complex of MAML3/MAML1/MAML2 + RBPJL/RBPJ
the complex of MAML3/MAML1/MAML2 + RBPJL/RBPJ => GATA3; IL4
MAF => IL2RA; IL4R; IL4

Genes:
PLCG1 (119235450): 1-phosphatidylinositol 4,5-bisphosphate phosphodiesterase gamma-1 isoform X1 [K01116; EC 3.1.4.11]
NFKB1 (119243680): nuclear factor NF-kappa-B p105 subunit isoform X1 [K02580]
NFKBIB (119249286): NF-kappa-B inhibitor beta [K02581]
NOTCH1 (119230734): Notch 1 [K02599]
PPP3CC (119234581): serine/threonine-protein phosphatase 2B catalytic subunit gamma isoform isoform X1 [K04348; EC 3.1.3.16]
PPP3CB (119234881): serine/threonine-protein phosphatase 2B catalytic subunit beta isoform isoform X1 [K04348; EC 3.1.3.16]
PPP3CA (119243687): protein phosphatase 3 catalytic subunit alpha [K04348; EC 3.1.3.16]
MAPK1 (119234388): mitogen-activated protein kinase 1 [K04371; EC 2.7.11.24]
MAPK3 (119241775): LOW QUALITY PROTEIN: mitogen-activated protein kinase 3 [K04371; EC 2.7.11.24]
FOS (119238328): protein c-Fos [K04379]
MAPK8 (119234816): mitogen-activated protein kinase 8 isoform X1 [K04440; EC 2.7.11.24]
MAPK9 (119236621): mitogen-activated protein kinase 9 isoform X1 [K04440; EC 2.7.11.24]
119256545: mitogen-activated protein kinase 8 isoform X1 [K04440; EC 2.7.11.24]
MAPK10 (119261431): mitogen-activated protein kinase 10 isoform X2 [K04440; EC 2.7.11.24]
MAPK12 (119247132): mitogen-activated protein kinase 12 [K04441; EC 2.7.11.24]
MAPK11 (119247133): mitogen-activated protein kinase 11 isoform X2 [K04441; EC 2.7.11.24]
MAPK14 (119252387): mitogen-activated protein kinase 14 isoform X1 [K04441; EC 2.7.11.24]
MAPK13 (119252388): mitogen-activated protein kinase 13 [K04441; EC 2.7.11.24]
NFATC1 (119242960): nuclear factor of activated T-cells, cytoplasmic 1 isoform X1 [K04446]
JAK2 (119232810): tyrosine-protein kinase JAK2 [K04447; EC 2.7.10.2]
JUN (119235421): transcription factor Jun [K04448]
CHUK (119233588): inhibitor of nuclear factor kappa-B kinase subunit alpha isoform X2 [K04467; EC 2.7.11.10]
IFNG (119248294): interferon gamma [K04687]
NFKBIA (119239019): NF-kappa-B inhibitor alpha [K04734]
RELA (119248814): transcription factor p65 isoform X1 [K04735]
IL12RB1 (119242236): interleukin 12 receptor beta-1 [K05063]
IL12RB2 (119237082): interleukin 12 receptor beta-2 [K05064]
IL2RA (119244171): interleukin-2 receptor subunit alpha [K05068]
IL2RB (119247294): interleukin-2 receptor subunit beta isoform X2 [K05069]
IL2RG (119246676): cytokine receptor common subunit gamma [K05070]
IL4R (119241806): interleukin-4 receptor subunit alpha [K05071]
IFNGR1 (119252911): interferon gamma receptor 1 [K05132]
IFNGR2 (119257088): interferon gamma receptor 2 [K05133]
IL12A (119256979): interleukin-12 subunit alpha [K05406]
IL12B (119235953): interleukin-12 subunit beta [K05425]
IL5 (119243489): interleukin-5 [K05428]
IL2 (119233628): interleukin-2 [K05429]
IL4 (119243728): interleukin-4 [K05430]
IL13 (119242735): interleukin-13 isoform X1 [K05435]
LCK (119235229): tyrosine-protein kinase Lck [K05856; EC 2.7.10.2]
NFKBIE (119252518): NF-kappa-B inhibitor epsilon [K05872]
DLL4 (119238503): delta [K06051]
DLL3 (119250425): delta [K06051]
DLL1 (119251571): delta [K06051]
JAG1 (119232589): jagged-1 [K06052]
RBPJL (119254438): recombining binding protein suppressor of hairless-like protein [K06053]
RBPJ (119261214): recombining binding protein suppressor of hairless isoform X1 [K06053]
MAML3 (119233752): mastermind [K06061]
MAML1 (119235100): mastermind [K06061]
MAML2 (119240283): mastermind [K06061]
PPP3R2 (119231203): calcineurin subunit B type 2 [K06268]
PPP3R1 (119259019): calcineurin subunit B type 1 isoform X1 [K06268]
119239888: T-cell surface glycoprotein CD3 delta chain [K06450]
119239887: T-cell surface glycoprotein CD3 epsilon chain [K06451]
119242080: T-cell surface glycoprotein CD3 gamma chain [K06452]
CD247 (119242275): T-cell surface glycoprotein CD3 zeta chain [K06453]
CD4 (119247775): T-cell surface glycoprotein CD4 isoform X3 [K06454]
119251395: LOW QUALITY PROTEIN: HLA class II histocompatibility antigen, DP alpha 1 chain-like [K06752]
119252077: boLa class II histocompatibility antigen, DQB*0101 beta chain-like [K06752]
119252079: LOW QUALITY PROTEIN: HLA class II histocompatibility antigen, DO beta chain-like [K06752]
119252300: H-2 class II histocompatibility antigen, E-S beta chain-like [K06752]
119252301: DLA class II histocompatibility antigen, DR-1 beta chain-like [K06752]
119252303: SLA class II histocompatibility antigen, DQ haplotype D alpha chain-like [K06752]
119252305: LOW QUALITY PROTEIN: HLA class II histocompatibility antigen, DQ beta 2 chain-like [K06752]
119252306: boLa class II histocompatibility antigen, DQB*0101 beta chain-like [K06752]
119252307: HLA class II histocompatibility antigen, DQ alpha 2 chain-like [K06752]
119252309: boLa class II histocompatibility antigen, DQB*0101 beta chain-like [K06752]
119252310: SLA class II histocompatibility antigen, DQ haplotype D alpha chain-like [K06752]
119252317: SLA class II histocompatibility antigen, DQ haplotype D alpha chain-like [K06752]
119252318: HLA class II histocompatibility antigen, DQ beta 1 chain-like isoform X1 [K06752]
119252320: HLA class II histocompatibility antigen, DO beta chain [K06752]
119252323: HLA class II histocompatibility antigen, DM alpha chain [K06752]
119252326: LOW QUALITY PROTEIN: HLA class II histocompatibility antigen, DO alpha chain [K06752]
119253063: DLA class II histocompatibility antigen, DR-1 beta chain-like [K06752]
119253072: LOW QUALITY PROTEIN: RLA class II histocompatibility antigen, DP alpha-1 chain-like [K06752]
119253280: mamu class II histocompatibility antigen, DR alpha chain [K06752]
119253282: HLA class II histocompatibility antigen, DM beta chain [K06752]
IKBKB (119257853): inhibitor of nuclear factor kappa-B kinase subunit beta isoform X2 [K07209; EC 2.7.11.10]
IKBKG (119245781): NF-kappa-B essential modulator isoform X1 [K07210]
119259916: tyrosine-protein kinase ZAP-70 isoform X1 [K07360; EC 2.7.10.2]
LAT (119240182): LOW QUALITY PROTEIN: linker for activation of T-cells family member 1 [K07362]
MAF (119249104): transcription factor Maf [K09035]
RUNX3 (119235487): runt-related transcription factor 3 isoform X1 [K09279]
TBX21 (119231923): T-box protein 21 [K10166]
119238019: uncharacterized protein LOC119238019 [K10784]
JAK1 (119235485): tyrosine-protein kinase JAK1 [K11217; EC 2.7.10.2]
JAK3 (119241109): tyrosine-protein kinase JAK3 [K11218; EC 2.7.10.2]
TYK2 (119240943): non-receptor tyrosine-protein kinase TYK2 [K11219; EC 2.7.10.2]
STAT1 (119256041): signal transducer and activator of transcription 1-alpha/beta [K11220]
STAT4 (119256042): signal transducer and activator of transcription 4 [K11222]
119230792: signal transducer and activator of transcription 5A [K11223]
STAT5B (119232882): signal transducer and activator of transcription 5B [K11224]
STAT6 (119248074): signal transducer and activator of transcription 6 [K11225]
NFATC2 (119236570): nuclear factor of activated T-cells, cytoplasmic 2 isoform X1 [K17332]
NFATC3 (119248976): nuclear factor of activated T-cells, cytoplasmic 3 isoform X3 [K17333]
GATA3 (119244672): GATA-binding protein 3 [K17895]
PRKCQ (119244662): protein kinase C theta type isoform X1 [K18052; EC 2.7.11.13]
NOTCH2 (119236913): Notch 2 [K20994]
NOTCH3 (119241055): Notch 3 [K20995]
JAG2 (119238156): jagged-2 [K21635]
